A KEGG organism pathway
Organism: Liquorilactobacillus mali (Prokaryotes > Bacteria > Bacilli > Liquorilactobacillus)
Projected from a reference pathway through KEGG orthologs, so not all of it need apply to this organism.

## Reaction sequence 1 (genes listed for only part of it)
1) Pyruvate => (R)-2-Methylmalate. Reaction R07399. No gene is listed for this step.
2) (R)-2-Methylmalate <=> 2-Methylmaleate. (R)-2-Methylmalate <=> 2-Methylmaleate + H2O (R03896, EC 4.2.1.35). Catalysed by 3-isopropylmalate/(R)-2-methylmalate dehydratase large subunit: leuC (LM596_09620); 3-isopropylmalate/(R)-2-methylmalate dehydratase small subunit: leuD (LM596_09615).
3) 2-Methylmaleate <=> D-erythro-3-Methylmalate. 2-Methylmaleate + H2O <=> D-erythro-3-Methylmalate (R03898, EC 4.2.1.35). Catalysed by 3-isopropylmalate/(R)-2-methylmalate dehydratase large subunit: leuC; 3-isopropylmalate/(R)-2-methylmalate dehydratase small subunit: leuD.
4) D-erythro-3-Methylmalate <=> 2-Oxobutanoate. 2-Oxobutanoate + CO2 + NADH + H+ <=> D-erythro-3-Methylmalate + NAD+ (R00994, EC 1.1.1.85). Catalysed by 3-isopropylmalate dehydrogenase: leuB (LM596_09625).

## Further reactions
* Pyruvate => (S)-2-Acetolactate. (S)-2-Acetolactate + CO2 <=> 2 Pyruvate (R00226, EC 2.2.1.6). Catalysed by acetolactate synthase I/II/III large subunit: alsS (LM596_01625), ilvB (LM596_10550).
* (S)-2-Acetolactate => (R)-Acetoin. (S)-2-Acetolactate <=> (R)-Acetoin + CO2 (R02948, EC 4.1.1.5). Catalysed by acetolactate decarboxylase: budA (LM596_10585).

## Compounds on the reference map, across all species
Pyruvate; Acetyl-CoA; L-Glutamate; 2-Oxoglutarate; Acetate; Glyoxylate; Propanoyl-CoA; 2-Oxobutanoate; cis-Aconitate; Itaconate; Itaconyl-CoA; 4-Methylene-L-glutamate; (R)-Acetoin; (3S)-Citramalyl-CoA; 4-Methylene-L-glutamine; Mesaconate; 2-Methylmaleate; trans-Aconitate; (R)-2-Methylmalate; (S)-2-Methylmalate; 2-Hydroxyglutarate; Propanoyl phosphate; L-threo-3-Methylaspartate; (S)-2-Acetolactate; L-erythro-3-Methylmalyl-CoA; 2-Methylfumaryl-CoA; L-threo-3-Methylmalate; Methyloxaloacetate; D-threo-3-Methylmalate; D-erythro-3-Methylmalate; Parapyruvate; 4-Hydroxy-4-methylglutamate; 4-Methylene-2-oxoglutarate; 4-Methyl-L-glutamate; 2-Hydroxyparaconate

The pathway described above: C5-Branched dibasic acid metabolism - Liquorilactobacillus mali
KEGG pathway lmal00660
Class: Metabolism > Carbohydrate metabolism

## Related pathways
* Glycolysis / Gluconeogenesis; Citrate cycle (TCA cycle); Alanine, aspartate and glutamate metabolism; Valine, leucine and isoleucine biosynthesis; Pyruvate metabolism; Propanoate metabolism; Nicotinate and nicotinamide metabolism
